(R)-pantothenate biosynthesis in Paracoccus sphaerophysae

Class: Cofactor biosynthesis. Proteins placed by automatic annotation (unreviewed entries).

Sub-pathway: (R)-pantothenate from (R)-pantoate and beta-alanine
Step 1 of 1: pantoate--beta-alanine ligase (AMP-forming) (EC 6.3.2.1). Genes: panC (IC63_11440, A0A099F4S2)
  (R)-pantoate + beta-alanine + ATP = (R)-pantothenate + AMP + diphosphate + H(+) [RHEA:10912]
